Phytohormone action > signalling peptides > NCRP (non-cysteine-rich-peptide) category > CIF-peptide activity
Cucumis sativus, MapMan bin assignment (MapMan store resource 536)

Identifier: 11.10.1.4
Parent bin: Phytohormone action > signalling peptides > NCRP (non-cysteine-rich-peptide) category
Child terms with annotated genes: Phytohormone action > signalling peptides > NCRP (non-cysteine-rich-peptide) category > CIF-peptide activity > TWS-precursor polypeptide (TWS1) (1); Phytohormone action > signalling peptides > NCRP (non-cysteine-rich-peptide) category > CIF-peptide activity > CIF-precursor polypeptide (2); Phytohormone action > signalling peptides > NCRP (non-cysteine-rich-peptide) category > CIF-peptide activity > CIF/TWS1-peptide receptor (GSO) (2)

Phytohormone action > signalling peptides > NCRP (non-cysteine-rich-peptide) category > CIF-peptide activity > TWS-precursor polypeptide (TWS1) (1):
- csav3_4g034910

Phytohormone action > signalling peptides > NCRP (non-cysteine-rich-peptide) category > CIF-peptide activity > CIF-precursor polypeptide (2):
- csav3_2g015000
- csav3_3g001210

Phytohormone action > signalling peptides > NCRP (non-cysteine-rich-peptide) category > CIF-peptide activity > CIF/TWS1-peptide receptor (GSO) (2):
- csav3_1g008640
- csav3_1g009960
